superpathway of pyrimidine ribonucleosides salvage

Organism: Brassica rapa ssp. Pekinensis
Source: ChinesecabbageCyc enzyme list, placed on PMN pathways by enzyme name (computationally predicted pathway/genome database)

Identifier: PWY-7196
Pathway class: Pyrimidine Nucleotide Salvage
Sub-pathways: CMP phosphorylation; UTP and CTP de novo biosynthesis; pyrimidine nucleobases salvage I; pyrimidine ribonucleosides salvage I; pyrimidine ribonucleosides salvage II
Linked pathways: cytidine -> transport
Evidence in the reference record: computational

Summary (from the reference record of this pathway):
General Background The essential ribonucleoside triphosphates (UTP and CTP) can be synthesized either de novo (see superpathway of pyrimidine ribonucleotides de novo biosynthesis) or by utilizing free pyrimidine bases (uracil and cytosine) or their nucleosides (uridine and cytidine) by importing them from the environment. Both free bases and nucleosides can be imported into the cell by specialized transporters [PMID 8982282, 22616996, 22857534]. On the other hand, nucleotides (which are phosphorylated) can not be imported due to their negative charge, and thus can not be salvaged from the environment. Salvage is very important for many types of organisms and cells. Studies with the plant Arabidopsis thaliana showed that uracil salvage is necessary for early development [PMID 19563437] and that uridine salvage plays a crucial role in photoassimilate allocation and partioning [PMID 21828290]. The inability to salvage uracil caused a light-dependent dramatic pale-green to albino phenotype, dwarfism and the inability to produce viable progeny in loss-of-function mutants [PMID 19563437]. In mammals it is generally accepted that only the liver and kidney maintain de novo pyrimidine and purine synthesis, and supply other tissues and organs, including the brain, with pyrimidine nucleosides (mainly uridine) and purine nucleosides and bases for nucleotide synthesis [PMID 11782482, 15772079, 16769123]. Any of the pyrimidine bases and pyrimidine nucleosides can in theory serve as a total source of pyrimidine for ribonucleoside triphosphates biosynthesis (and subsequently for deoxyribonucleoside triphosphates synthesis). It is well documented that yeast prefer to salvage nucleobases, while animals prefer the salvage of nucleosides. About This Pathway This superpathway combines multiple routes in which some organisms (including bacteria, yeast and plants) can salvage the pyrimidine ribonucleosides cytidine and uridine and convert them to the ribonucleotide UMP, which can serve as a precursor for the synthesis of all other pyrimidine nucleotides. Since most of the salvage enzymes have higher activity with uridine, most of the available cytidine is coverted to uridine by cytidine deaminase, EC 3.5.4.5, cytidine deaminase. Uridine is then converted to UMP in one of two routes. In the first route, this transformation is achieved in a single step by the enzyme uridine kinase (EC 2.7.1.48). In most organisms this enzyme is also active with cytidine, and thus can form CMP as well (although this has not been shown yet for the plant enzymes). In the second route, uridine is first hydrolyzed to the nucleobase uracil by uridine nucleosidase (EC 3.2.2.3), and the nucleobase is phosphoribosylated to UMP by the enzyme uracil phosphoribosyltransferase (EC 2.4.2.9). Mammals have not been included in this superpathway, since they do not have the enzyme uridine nucleosidase and thus can not convert uridine to uracil. They do utilize a nucleoside kinase-based pathway (see pyrimidine nucleobases salvage I).

Reactions in order:
[pyrimidine ribonucleosides salvage II]
1. H+ + H2O + cytidine => uridine + ammonium (EC 3.5.4.5; CYTIDEAM2-RXN)
   enzyme: cytidine deaminase, encoded by BRAA03G056100.3.5C, BRAA03G056110.3.5C, BRAA05G020440.3.5C, BRAA06G000890.3.5C
2. uridine + H2O => D-ribofuranose + uracil (EC 3.2.2.3; URIDINE-NUCLEOSIDASE-RXN)
   enzyme: uridine nucleosidase, encoded by BRAA03G018870.3.5C, BRAA05G009050.3.5C
[pyrimidine nucleobases salvage I]
3. 5-phospho-α-D-ribose 1-diphosphate + uracil => diphosphate + UMP (EC 2.4.2.9; URACIL-PRIBOSYLTRANS-RXN)
   enzyme: uracil phosphoribosyltransferase, encoded by BRAA09G003410.3.5C, BRAA09G034430.3.5C, BRAA04G014400.3.5C, BRAA09G046730.3.5C, BRAA10G014330.3.5C, BRAA06G039180.3.5C, BRAA01G017320.3.5C, BRAA07G017870.3.5C, BRAA07G022200.3.5C, BRAA08G000320.3.5C, BRAA02G038970.3.5C
[pyrimidine ribonucleosides salvage I]
4. uridine + ATP => H+ + UMP + ADP (EC 2.7.1.48; URIDINEKIN-RXN)
   enzyme: uridine kinase, encoded by BRAA09G003410.3.5C, BRAA04G014400.3.5C, BRAA10G001610.3.5C, BRAA10G014330.3.5C, BRAA06G039180.3.5C, BRAA01G017320.3.5C, BRAA07G013420.3.5C, BRAA08G000320.3.5C, BRAA02G022750.3.5C, BRAA02G022790.3.5C, BRAA08G026200.3.5C, BRAA02G035930.3.5C, BRAA02G038970.3.5C
   follows step 1
5. cytidine + ATP => CMP + ADP + H+ (EC 2.7.1.48, 2.7.1.213; CYTIKIN-RXN)
   no enzyme is linked to this step in the database
[UTP and CTP de novo biosynthesis]
6. ATP + UMP => ADP + UDP (EC 2.7.4.22, 2.7.4.14; RXN-12002)
   enzyme: UMP kinase, encoded by BRAA09G005670.3.5C, BRAA03G038920.3.5C, BRAA03G050390.3.5C, BRAA09G051900.3.5C, BRAA05G029590.3.5C, BRAA05G037670.3.5C, BRAA06G034600.3.5C, BRAA01G016090.3.5C, BRAA01G023210.3.5C, BRAA02G043010.3.5C
7. ATP + UDP => ADP + UTP (EC 2.7.4.6; UDPKIN-RXN)
   no enzyme is linked to this step in the database
8. ATP + UTP + L-glutamine + H2O => 2 H+ + ADP + phosphate + CTP + L-glutamate (EC 6.3.4.2; CTPSYN-RXN)
   enzyme: CTP synthetase, encoded by BRAA03G035890.3.5C, BRAA03G042600.3.5C, BRAA03G050030.3.5C, BRAA09G035590.3.5C, BRAA05G010140.3.5C, BRAA05G035510.3.5C, BRAA01G011430.3.5C, BRAA07G010610.3.5C, BRAA01G039940.3.5C, BRAA02G006610.3.5C, BRAA02G027760.3.5C
[CMP phosphorylation]
9. ATP + CMP <=> ADP + CDP (EC 2.7.4.14, 2.7.4.25; RXN-11832)
   enzyme: CMP kinase, encoded by BRAA09G005670.3.5C, BRAA09G051900.3.5C, BRAA06G034600.3.5C, BRAA01G016090.3.5C, BRAA02G043010.3.5C
10. ATP + CDP => ADP + CTP (EC 2.7.4.6; CDPKIN-RXN)
   no enzyme is linked to this step in the database

Genes (44): BRAA03G056100.3.5C, BRAA03G056110.3.5C, BRAA05G020440.3.5C, BRAA06G000890.3.5C, BRAA03G018870.3.5C, BRAA05G009050.3.5C, BRAA09G003410.3.5C, BRAA09G034430.3.5C, BRAA04G014400.3.5C, BRAA09G046730.3.5C, BRAA10G014330.3.5C, BRAA06G039180.3.5C, BRAA01G017320.3.5C, BRAA07G017870.3.5C, BRAA07G022200.3.5C, BRAA08G000320.3.5C, BRAA02G038970.3.5C, BRAA10G001610.3.5C, BRAA07G013420.3.5C, BRAA02G022750.3.5C, BRAA02G022790.3.5C, BRAA08G026200.3.5C, BRAA02G035930.3.5C, BRAA09G005670.3.5C, BRAA03G038920.3.5C, BRAA03G050390.3.5C, BRAA09G051900.3.5C, BRAA05G029590.3.5C, BRAA05G037670.3.5C, BRAA06G034600.3.5C, BRAA01G016090.3.5C, BRAA01G023210.3.5C, BRAA02G043010.3.5C, BRAA03G035890.3.5C, BRAA03G042600.3.5C, BRAA03G050030.3.5C, BRAA09G035590.3.5C, BRAA05G010140.3.5C, BRAA05G035510.3.5C, BRAA01G011430.3.5C, BRAA07G010610.3.5C, BRAA01G039940.3.5C, BRAA02G006610.3.5C, BRAA02G027760.3.5C
